Regulon: LPERR01G30700 targets (part 2 of 3)
Species: Leersia perrieri
Database: PlantRegMap
Method: promoter scan with the factor's binding motif, no further support

Genes with the motif in their promoter, continued:
LPERR03G27750, LPERR03G27880, LPERR03G27920, LPERR03G27970, LPERR03G28080, LPERR03G28230, LPERR03G28280, LPERR03G28350, LPERR03G28380, LPERR03G28400, LPERR03G28540, LPERR03G28570, LPERR03G28680, LPERR03G28690, LPERR03G28710, LPERR03G28800, LPERR03G28810, LPERR03G28820, LPERR03G28830, LPERR03G28890, LPERR03G28980, LPERR03G29190, LPERR03G29200, LPERR03G29380, LPERR03G29440,
LPERR03G29470, LPERR03G29540, LPERR03G29550, LPERR03G29640, LPERR03G29680, LPERR03G29900, LPERR03G29930, LPERR03G30070, LPERR03G30120, LPERR03G30130, LPERR03G30140, LPERR03G30230, LPERR03G30290, LPERR03G30320, LPERR03G30430, LPERR03G30590, LPERR03G30700, LPERR03G30720, LPERR03G30760, LPERR03G30900, LPERR03G30920, LPERR03G30940, LPERR03G30960, LPERR03G31030, LPERR03G31060,
LPERR03G31090, LPERR03G31150, LPERR03G31210, LPERR03G31220, LPERR03G31240, LPERR03G31290, LPERR03G31310, LPERR03G31370, LPERR03G31380, LPERR03G31410, LPERR03G31450, LPERR03G31470, LPERR03G31520, LPERR03G31590, LPERR03G31620, LPERR03G31630, LPERR03G31660, LPERR03G31670, LPERR03G31730, LPERR03G31740, LPERR03G31770, LPERR03G31810, LPERR03G31830, LPERR03G31890, LPERR03G31990,
LPERR03G32000, LPERR03G32030, LPERR03G32070, LPERR03G32160, LPERR03G32170, LPERR03G32250, LPERR03G32420, LPERR03G32730, LPERR03G32770, LPERR03G32780, LPERR03G32800, LPERR03G32930, LPERR03G33080, LPERR03G33120, LPERR03G33300, LPERR03G33340, LPERR03G33350, LPERR03G33360, LPERR03G33400, LPERR03G33460, LPERR03G33490, LPERR03G33580, LPERR03G33610, LPERR03G33690, LPERR03G33730,
LPERR03G33820, LPERR03G33870, LPERR03G33950, LPERR03G34150, LPERR03G34240, LPERR03G34260, LPERR03G34270, LPERR03G34330, LPERR03G34360, LPERR03G34480, LPERR03G34490, LPERR03G34500, LPERR03G34560, LPERR03G34640, LPERR03G34720, LPERR03G34730, LPERR03G34800, LPERR03G34810, LPERR03G34860, LPERR03G34930, LPERR03G35020, LPERR03G35060, LPERR03G35140, LPERR03G35260, LPERR03G35360,
LPERR03G35400, LPERR03G35470, LPERR03G35650, LPERR03G35740, LPERR04G00020, LPERR04G00120, LPERR04G00170, LPERR04G00190, LPERR04G00570, LPERR04G00770, LPERR04G00920, LPERR04G01080, LPERR04G01230, LPERR04G01370, LPERR04G01380, LPERR04G01430, LPERR04G01470, LPERR04G01680, LPERR04G01800, LPERR04G01830, LPERR04G01910, LPERR04G01990, LPERR04G02060, LPERR04G02070, LPERR04G02090,
LPERR04G02110, LPERR04G02120, LPERR04G02170, LPERR04G02200, LPERR04G02480, LPERR04G02490, LPERR04G02590, LPERR04G02640, LPERR04G02700, LPERR04G02720, LPERR04G02760, LPERR04G02790, LPERR04G02840, LPERR04G02920, LPERR04G02960, LPERR04G03210, LPERR04G03340, LPERR04G03350, LPERR04G03380, LPERR04G03460, LPERR04G03510, LPERR04G03610, LPERR04G03630, LPERR04G03640, LPERR04G03680,
LPERR04G03700, LPERR04G03750, LPERR04G03780, LPERR04G04060, LPERR04G04100, LPERR04G04120, LPERR04G04190, LPERR04G04200, LPERR04G04380, LPERR04G04430, LPERR04G04450, LPERR04G04490, LPERR04G04510, LPERR04G04630, LPERR04G04690, LPERR04G04840, LPERR04G04900, LPERR04G05060, LPERR04G05210, LPERR04G05450, LPERR04G05460, LPERR04G05550, LPERR04G05560, LPERR04G05620, LPERR04G05680,
LPERR04G05690, LPERR04G05710, LPERR04G05780, LPERR04G05840, LPERR04G05850, LPERR04G06010, LPERR04G06040, LPERR04G06130, LPERR04G06140, LPERR04G06350, LPERR04G06440, LPERR04G06450, LPERR04G06480, LPERR04G06570, LPERR04G06580, LPERR04G06650, LPERR04G06660, LPERR04G06770, LPERR04G06930, LPERR04G07210, LPERR04G07380, LPERR04G07440, LPERR04G07450, LPERR04G07470, LPERR04G07510,
LPERR04G07520, LPERR04G07560, LPERR04G07730, LPERR04G07790, LPERR04G07810, LPERR04G07860, LPERR04G07920, LPERR04G08060, LPERR04G08180, LPERR04G08200, LPERR04G08220, LPERR04G08270, LPERR04G08320, LPERR04G08430, LPERR04G08520, LPERR04G08540, LPERR04G08560, LPERR04G08680, LPERR04G08770, LPERR04G08840, LPERR04G08890, LPERR04G08990, LPERR04G09010, LPERR04G09080, LPERR04G09180,
LPERR04G09220, LPERR04G09240, LPERR04G09310, LPERR04G09350, LPERR04G09640, LPERR04G09680, LPERR04G09740, LPERR04G09770, LPERR04G09790, LPERR04G09800, LPERR04G09830, LPERR04G09880, LPERR04G09950, LPERR04G10170, LPERR04G10180, LPERR04G10250, LPERR04G10300, LPERR04G10390, LPERR04G10450, LPERR04G10500, LPERR04G10510, LPERR04G10550, LPERR04G10740, LPERR04G10760, LPERR04G10780,
LPERR04G10820, LPERR04G10910, LPERR04G10920, LPERR04G11090, LPERR04G11160, LPERR04G11200, LPERR04G11260, LPERR04G11280, LPERR04G11450, LPERR04G11600, LPERR04G11790, LPERR04G11900, LPERR04G11980, LPERR04G12030, LPERR04G12100, LPERR04G12190, LPERR04G12200, LPERR04G12240, LPERR04G12310, LPERR04G12430, LPERR04G12490, LPERR04G12510, LPERR04G12530, LPERR04G12540, LPERR04G12550,
LPERR04G12560, LPERR04G12570, LPERR04G12600, LPERR04G12680, LPERR04G12830, LPERR04G12910, LPERR04G13100, LPERR04G13190, LPERR04G13200, LPERR04G13320, LPERR04G13340, LPERR04G13380, LPERR04G13420, LPERR04G13450, LPERR04G13500, LPERR04G13530, LPERR04G13640, LPERR04G13820, LPERR04G13830, LPERR04G14020, LPERR04G14100, LPERR04G14360, LPERR04G14370, LPERR04G14390, LPERR04G14480,
LPERR04G14710, LPERR04G14790, LPERR04G14890, LPERR04G14910, LPERR04G15080, LPERR04G15270, LPERR04G15550, LPERR04G15920, LPERR04G16140, LPERR04G16160, LPERR04G16180, LPERR04G16220, LPERR04G16600, LPERR04G16640, LPERR04G16650, LPERR04G16720, LPERR04G16730, LPERR04G16820, LPERR04G16970, LPERR04G17050, LPERR04G17150, LPERR04G17180, LPERR04G17210, LPERR04G17280, LPERR04G17670,
LPERR04G17730, LPERR04G18090, LPERR04G18300, LPERR04G18340, LPERR04G18480, LPERR04G18730, LPERR04G18830, LPERR04G18840, LPERR04G18870, LPERR04G18910, LPERR04G18990, LPERR04G19000, LPERR04G19040, LPERR04G19090, LPERR04G19360, LPERR04G19380, LPERR04G19430, LPERR04G19570, LPERR04G19850, LPERR04G19900, LPERR04G20210, LPERR04G20240, LPERR04G20350, LPERR04G20430, LPERR04G20440,
LPERR04G20530, LPERR04G20590, LPERR04G20600, LPERR04G20610, LPERR04G20750, LPERR04G20850, LPERR04G20860, LPERR04G20880, LPERR04G20920, LPERR04G20940, LPERR04G20960, LPERR04G20980, LPERR04G21000, LPERR04G21010, LPERR04G21050, LPERR04G21080, LPERR04G21090, LPERR04G21240, LPERR04G21500, LPERR04G21510, LPERR04G21540, LPERR04G21570, LPERR04G21630, LPERR04G21660, LPERR04G21720,
LPERR04G21750, LPERR04G21760, LPERR04G22240, LPERR04G22310, LPERR04G22330, LPERR04G22420, LPERR04G22550, LPERR04G22570, LPERR04G22680, LPERR04G22700, LPERR04G22720, LPERR04G22800, LPERR04G22850, LPERR04G22860, LPERR04G22870, LPERR04G22890, LPERR04G22930, LPERR04G22940, LPERR04G22990, LPERR04G23060, LPERR04G23120, LPERR04G23180, LPERR04G23190, LPERR04G23230, LPERR04G23270,
LPERR04G23300, LPERR04G23360, LPERR04G23460, LPERR04G23540, LPERR04G23620, LPERR04G23690, LPERR04G23710, LPERR04G23750, LPERR04G23850, LPERR04G23930, LPERR04G23990, LPERR04G24080, LPERR04G24130, LPERR04G24240, LPERR04G24280, LPERR04G24330, LPERR04G24430, LPERR04G24440, LPERR04G24470, LPERR04G24550, LPERR04G24660, LPERR04G24710, LPERR04G24770, LPERR04G24780, LPERR04G24790,
LPERR04G24850, LPERR04G25000, LPERR04G25100, LPERR04G25150, LPERR04G25270, LPERR04G25380, LPERR04G25420, LPERR04G25440, LPERR04G25550, LPERR04G25650, LPERR04G25730, LPERR04G26100, LPERR04G26120, LPERR04G26210, LPERR04G26250, LPERR05G00090, LPERR05G00140, LPERR05G00270, LPERR05G00300, LPERR05G00330, LPERR05G00360, LPERR05G00370, LPERR05G00450, LPERR05G00590, LPERR05G00620,
LPERR05G00630, LPERR05G00670, LPERR05G00700, LPERR05G00710, LPERR05G00840, LPERR05G00890, LPERR05G00900, LPERR05G00940, LPERR05G00970, LPERR05G01050, LPERR05G01140, LPERR05G01150, LPERR05G01290, LPERR05G01310, LPERR05G01370, LPERR05G01450, LPERR05G01460, LPERR05G01520, LPERR05G01800, LPERR05G01830, LPERR05G01880, LPERR05G01940, LPERR05G02130, LPERR05G02200, LPERR05G02240,
LPERR05G02270, LPERR05G02300, LPERR05G02330, LPERR05G02380, LPERR05G02520, LPERR05G02570, LPERR05G02630, LPERR05G02700, LPERR05G02750, LPERR05G02760, LPERR05G02770, LPERR05G02780, LPERR05G02920, LPERR05G02930, LPERR05G02970, LPERR05G03080, LPERR05G03270, LPERR05G03280, LPERR05G03290, LPERR05G03320, LPERR05G03360, LPERR05G03420, LPERR05G03430, LPERR05G03460, LPERR05G03470,
LPERR05G03530, LPERR05G03550, LPERR05G03580, LPERR05G03590, LPERR05G03630, LPERR05G03680, LPERR05G03710, LPERR05G03750, LPERR05G03790, LPERR05G03810, LPERR05G03830, LPERR05G04000, LPERR05G04070, LPERR05G04220, LPERR05G04230, LPERR05G04320, LPERR05G04520, LPERR05G04600, LPERR05G04670, LPERR05G04700, LPERR05G04710, LPERR05G04730, LPERR05G04760, LPERR05G04850, LPERR05G05070,
LPERR05G05190, LPERR05G05210, LPERR05G05220, LPERR05G05250, LPERR05G05350, LPERR05G05360, LPERR05G05390, LPERR05G05400, LPERR05G05430, LPERR05G05450, LPERR05G05480, LPERR05G05500, LPERR05G05540, LPERR05G05600, LPERR05G05680, LPERR05G05690, LPERR05G05740, LPERR05G05760, LPERR05G05800, LPERR05G05840, LPERR05G05850, LPERR05G05860, LPERR05G05950, LPERR05G05980, LPERR05G06030,
LPERR05G06050, LPERR05G06090, LPERR05G06100, LPERR05G06110, LPERR05G06170, LPERR05G06380, LPERR05G06440, LPERR05G06450, LPERR05G06460, LPERR05G06590, LPERR05G06870, LPERR05G06980, LPERR05G07070, LPERR05G07190, LPERR05G07240, LPERR05G07400, LPERR05G07430, LPERR05G07500, LPERR05G07590, LPERR05G07610, LPERR05G07780, LPERR05G07950, LPERR05G08430, LPERR05G08490, LPERR05G08510,
LPERR05G08540, LPERR05G08600, LPERR05G08610, LPERR05G08690, LPERR05G08810, LPERR05G08820, LPERR05G08830, LPERR05G08890, LPERR05G08940, LPERR05G08970, LPERR05G08980, LPERR05G09080, LPERR05G09090, LPERR05G09130, LPERR05G09340, LPERR05G09360, LPERR05G09410, LPERR05G09510, LPERR05G09620, LPERR05G09710, LPERR05G09770, LPERR05G09780, LPERR05G09790, LPERR05G09890, LPERR05G09900,
LPERR05G09920, LPERR05G10010, LPERR05G10040, LPERR05G10070, LPERR05G10100, LPERR05G10110, LPERR05G10140, LPERR05G10170, LPERR05G10200, LPERR05G10230, LPERR05G10330, LPERR05G10340, LPERR05G10380, LPERR05G10490, LPERR05G10520, LPERR05G10560, LPERR05G10580, LPERR05G10720, LPERR05G10750, LPERR05G10760, LPERR05G10940, LPERR05G10960, LPERR05G10990, LPERR05G11050, LPERR05G11100,
LPERR05G11230, LPERR05G11250, LPERR05G11340, LPERR05G11520, LPERR05G11780, LPERR05G12040, LPERR05G12080, LPERR05G12120, LPERR05G12300, LPERR05G12330, LPERR05G12340, LPERR05G12350, LPERR05G12410, LPERR05G12510, LPERR05G12600, LPERR05G12630, LPERR05G12640, LPERR05G12660, LPERR05G12670, LPERR05G12770, LPERR05G12830, LPERR05G13000, LPERR05G13040, LPERR05G13080, LPERR05G13090,
LPERR05G13130, LPERR05G13270, LPERR05G13330, LPERR05G13420, LPERR05G13490, LPERR05G13520, LPERR05G13530, LPERR05G13540, LPERR05G13590, LPERR05G13610, LPERR05G13660, LPERR05G13700, LPERR05G13760, LPERR05G13820, LPERR05G13830, LPERR05G13840, LPERR05G13970, LPERR05G14130, LPERR05G14140, LPERR05G14160, LPERR05G14680, LPERR05G14750, LPERR05G14790, LPERR05G15460, LPERR05G15470,
LPERR05G15550, LPERR05G15570, LPERR05G15640, LPERR05G15660, LPERR05G15670, LPERR05G15830, LPERR05G15880, LPERR05G15920, LPERR05G16100, LPERR05G16140, LPERR05G16200, LPERR05G16240, LPERR05G16270, LPERR05G16330, LPERR05G16390, LPERR05G16490, LPERR05G16560, LPERR05G16570, LPERR05G16580, LPERR05G16620, LPERR05G16670, LPERR05G16750, LPERR05G16820, LPERR05G16980, LPERR05G16990,
LPERR05G17050, LPERR05G17120, LPERR05G17150, LPERR05G17490, LPERR05G17500, LPERR05G17580, LPERR05G17640, LPERR05G17680, LPERR05G17700, LPERR05G17730, LPERR05G17740, LPERR05G17870, LPERR05G17880, LPERR05G17890, LPERR05G17970, LPERR05G18030, LPERR05G18040, LPERR05G18050, LPERR05G18070, LPERR05G18130, LPERR05G18250, LPERR05G18260, LPERR05G18270, LPERR05G18290, LPERR05G18440,
LPERR05G18480, LPERR05G18690, LPERR05G18700, LPERR05G18780, LPERR05G18850, LPERR05G19010, LPERR05G19030, LPERR05G19050, LPERR05G19150, LPERR05G19240, LPERR05G19270, LPERR05G19340, LPERR05G19420, LPERR05G19450, LPERR05G19460, LPERR05G19520, LPERR05G19530, LPERR05G19540, LPERR05G19620, LPERR05G19640, LPERR05G19660, LPERR05G19680, LPERR05G19690, LPERR05G19770, LPERR05G19930,
LPERR05G19960, LPERR05G20010, LPERR05G20030, LPERR05G20140, LPERR05G20170, LPERR05G20250, LPERR05G20320, LPERR05G20330, LPERR05G20350, LPERR05G20380, LPERR05G20500, LPERR05G20530, LPERR05G20620, LPERR05G20750, LPERR05G20790, LPERR05G20820, LPERR05G20950, LPERR05G21040, LPERR05G21090, LPERR05G21140, LPERR05G21150, LPERR05G21250, LPERR05G21330, LPERR05G21350, LPERR05G21450,
LPERR05G21520, LPERR05G21650, LPERR05G21720, LPERR05G21840, LPERR05G21850, LPERR05G21870, LPERR05G21980, LPERR05G22030, LPERR05G22080, LPERR05G22090, LPERR05G22170, LPERR05G22270, LPERR05G22300, LPERR05G22310, LPERR05G22350, LPERR05G22450, LPERR05G22460, LPERR05G22500, LPERR05G22580, LPERR05G22610, LPERR05G22720, LPERR05G22750, LPERR05G22890, LPERR05G23040, LPERR05G23280,
LPERR05G23290, LPERR05G23310, LPERR05G23360, LPERR05G23440, LPERR05G23480, LPERR05G23680, LPERR05G23740, LPERR05G23850, LPERR05G23870, LPERR06G00070, LPERR06G00080, LPERR06G00090, LPERR06G00100, LPERR06G00110, LPERR06G00150, LPERR06G00220, LPERR06G00230, LPERR06G00270, LPERR06G00460, LPERR06G00500, LPERR06G00530, LPERR06G00550, LPERR06G00690, LPERR06G00730, LPERR06G00760,
LPERR06G00820, LPERR06G01160, LPERR06G01470, LPERR06G01490, LPERR06G01550, LPERR06G01560, LPERR06G01570, LPERR06G01640, LPERR06G01670, LPERR06G01760, LPERR06G01800, LPERR06G01840, LPERR06G02030, LPERR06G02110, LPERR06G02130, LPERR06G02150, LPERR06G02160, LPERR06G02170, LPERR06G02180, LPERR06G02190, LPERR06G02240, LPERR06G02330, LPERR06G02410, LPERR06G02420, LPERR06G02450,
LPERR06G02490, LPERR06G02500, LPERR06G02510, LPERR06G02520, LPERR06G02620, LPERR06G02630, LPERR06G02650, LPERR06G02670, LPERR06G02860, LPERR06G02870, LPERR06G02920, LPERR06G02990, LPERR06G03120, LPERR06G03140, LPERR06G03150, LPERR06G03320, LPERR06G03330, LPERR06G03350, LPERR06G03410, LPERR06G03460, LPERR06G03590, LPERR06G03650, LPERR06G03670, LPERR06G03680, LPERR06G03690,
LPERR06G03740, LPERR06G03850, LPERR06G03890, LPERR06G03920, LPERR06G03970, LPERR06G04000, LPERR06G04030, LPERR06G04070, LPERR06G04170, LPERR06G04190, LPERR06G04290, LPERR06G04340, LPERR06G04470, LPERR06G04530, LPERR06G04550, LPERR06G04650, LPERR06G04680, LPERR06G04740, LPERR06G04830, LPERR06G04960, LPERR06G04980, LPERR06G05030, LPERR06G05090, LPERR06G05160, LPERR06G05220,
LPERR06G05240, LPERR06G05280, LPERR06G05290, LPERR06G05300, LPERR06G05340, LPERR06G05390, LPERR06G05400, LPERR06G05420, LPERR06G05490, LPERR06G05520, LPERR06G05540, LPERR06G05550, LPERR06G05610, LPERR06G05630, LPERR06G05710, LPERR06G05720, LPERR06G05730, LPERR06G05750, LPERR06G05890, LPERR06G05900, LPERR06G05990, LPERR06G06040, LPERR06G06070, LPERR06G06190, LPERR06G06200,
LPERR06G06240, LPERR06G06300, LPERR06G06320, LPERR06G06340, LPERR06G06370, LPERR06G06380, LPERR06G06390, LPERR06G06400, LPERR06G06430, LPERR06G06520, LPERR06G06600, LPERR06G06710, LPERR06G06820, LPERR06G06940, LPERR06G06950, LPERR06G06960, LPERR06G07040, LPERR06G07050, LPERR06G07070, LPERR06G07090, LPERR06G07100, LPERR06G07120, LPERR06G07360, LPERR06G07430, LPERR06G07560,
LPERR06G07700, LPERR06G07880, LPERR06G08000, LPERR06G08120, LPERR06G08160, LPERR06G08240, LPERR06G08340, LPERR06G08370, LPERR06G08440, LPERR06G08450, LPERR06G08540, LPERR06G08660, LPERR06G08800, LPERR06G08810, LPERR06G08890, LPERR06G08960, LPERR06G09020, LPERR06G09050, LPERR06G09060, LPERR06G09070, LPERR06G09080, LPERR06G09120, LPERR06G09140, LPERR06G09190, LPERR06G09200,
LPERR06G09240, LPERR06G09270, LPERR06G09520, LPERR06G09550, LPERR06G09560, LPERR06G09700, LPERR06G09820, LPERR06G09860, LPERR06G09970, LPERR06G10100, LPERR06G10150, LPERR06G10290, LPERR06G10740, LPERR06G10880, LPERR06G11050, LPERR06G11060, LPERR06G11080, LPERR06G11170, LPERR06G11180, LPERR06G11250, LPERR06G11410, LPERR06G11550, LPERR06G11580, LPERR06G11610, LPERR06G11640,
LPERR06G11660, LPERR06G11690, LPERR06G11700, LPERR06G11780, LPERR06G11860, LPERR06G11870, LPERR06G11980, LPERR06G12070, LPERR06G12260, LPERR06G12330, LPERR06G12440, LPERR06G12570, LPERR06G12580, LPERR06G12710, LPERR06G12770, LPERR06G13020, LPERR06G13100, LPERR06G13230, LPERR06G13300, LPERR06G13310, LPERR06G13330, LPERR06G13340, LPERR06G13420, LPERR06G13450, LPERR06G13480,
LPERR06G13560, LPERR06G13590, LPERR06G13640, LPERR06G13670, LPERR06G13730, LPERR06G13840, LPERR06G13910, LPERR06G13990, LPERR06G14060, LPERR06G14160, LPERR06G14190, LPERR06G14250, LPERR06G14320, LPERR06G14400, LPERR06G14430, LPERR06G14700, LPERR06G14780, LPERR06G14810, LPERR06G14820, LPERR06G14880, LPERR06G15160, LPERR06G15170, LPERR06G15180, LPERR06G15210, LPERR06G15230,
LPERR06G15240, LPERR06G15330, LPERR06G15350, LPERR06G15360, LPERR06G15380, LPERR06G15460, LPERR06G15560, LPERR06G15580, LPERR06G15620, LPERR06G15630, LPERR06G15640, LPERR06G15720, LPERR06G15750, LPERR06G15760, LPERR06G15870, LPERR06G16230, LPERR06G16250, LPERR06G16320, LPERR06G16470, LPERR06G16600, LPERR06G16760, LPERR06G16850, LPERR06G16970, LPERR06G16980, LPERR06G17110,
LPERR06G17160, LPERR06G17180, LPERR06G17340, LPERR06G17370, LPERR06G17410, LPERR06G17460, LPERR06G17500, LPERR06G17510, LPERR06G17540, LPERR06G17600, LPERR06G17640, LPERR06G17700, LPERR06G17720, LPERR06G17770, LPERR06G17800, LPERR06G17820, LPERR06G17830, LPERR06G17840, LPERR06G17880, LPERR06G17920, LPERR06G17930, LPERR06G17940, LPERR06G17980, LPERR06G17990, LPERR06G18080,
LPERR06G18100, LPERR06G18110, LPERR06G18130, LPERR06G18170, LPERR06G18200, LPERR06G18250, LPERR06G18340, LPERR06G18390, LPERR06G18420, LPERR06G18480, LPERR06G18500, LPERR06G18510, LPERR06G18720, LPERR06G18800, LPERR06G18850, LPERR06G18890, LPERR06G18940, LPERR06G18980, LPERR06G19030, LPERR06G19200, LPERR06G19210, LPERR06G19430, LPERR06G19460, LPERR06G19490, LPERR06G19510,
LPERR06G19560, LPERR06G19710, LPERR06G19720, LPERR06G19770, LPERR06G19780, LPERR06G19890, LPERR06G19940, LPERR06G19960, LPERR06G20020, LPERR06G20210, LPERR06G20250, LPERR06G20270, LPERR06G20280, LPERR06G20410, LPERR06G20550, LPERR06G20640, LPERR06G20700, LPERR06G20740, LPERR06G20780, LPERR06G20830, LPERR06G20850, LPERR06G20880, LPERR06G20940, LPERR06G20960, LPERR06G20970,
LPERR06G21060, LPERR06G21100, LPERR06G21110, LPERR06G21220, LPERR06G21350, LPERR06G21360, LPERR06G21370, LPERR06G21390, LPERR06G21410, LPERR06G21470, LPERR06G21630, LPERR06G21740, LPERR06G21770, LPERR06G21790, LPERR06G21800, LPERR06G21820, LPERR06G21860, LPERR06G21900, LPERR06G21950, LPERR06G21980, LPERR06G22000, LPERR06G22140, LPERR06G22160, LPERR06G22180, LPERR06G22240,
LPERR06G22270, LPERR06G22290, LPERR06G22340, LPERR06G22370, LPERR06G22440, LPERR06G22450, LPERR06G22530, LPERR06G22570, LPERR06G22620, LPERR06G22640, LPERR06G22650, LPERR06G22700, LPERR06G22760, LPERR06G22820, LPERR06G22910, LPERR06G22930, LPERR06G22950, LPERR06G22990, LPERR06G23030, LPERR06G23240, LPERR06G23470, LPERR06G23490, LPERR06G23510, LPERR06G23610, LPERR06G23620,
LPERR06G23700, LPERR06G23830, LPERR07G00080, LPERR07G00150, LPERR07G00310, LPERR07G00340, LPERR07G00430, LPERR07G00440, LPERR07G00460, LPERR07G00490, LPERR07G00530, LPERR07G00540, LPERR07G00620, LPERR07G00650, LPERR07G00720, LPERR07G00750, LPERR07G00910, LPERR07G01040, LPERR07G01120, LPERR07G01130, LPERR07G01290, LPERR07G01520, LPERR07G01540, LPERR07G01580, LPERR07G01670,
LPERR07G01680, LPERR07G01730, LPERR07G01770, LPERR07G01830, LPERR07G02090, LPERR07G02130, LPERR07G02160, LPERR07G02220, LPERR07G02240, LPERR07G02290, LPERR07G02310, LPERR07G02330, LPERR07G02340, LPERR07G02390, LPERR07G02500, LPERR07G02530, LPERR07G02670, LPERR07G02710, LPERR07G02790, LPERR07G02820, LPERR07G02840, LPERR07G02890, LPERR07G02920, LPERR07G02940, LPERR07G02950,
LPERR07G02990, LPERR07G03000, LPERR07G03040, LPERR07G03060, LPERR07G03070, LPERR07G03080, LPERR07G03290, LPERR07G03310, LPERR07G03330, LPERR07G03420, LPERR07G03440, LPERR07G03460, LPERR07G03550, LPERR07G03610, LPERR07G03640, LPERR07G03660, LPERR07G03750, LPERR07G03770, LPERR07G03850, LPERR07G03860, LPERR07G03920, LPERR07G03990, LPERR07G04000, LPERR07G04030, LPERR07G04120,
LPERR07G04180, LPERR07G04190, LPERR07G04260, LPERR07G04340, LPERR07G04370, LPERR07G04380, LPERR07G04400, LPERR07G04430, LPERR07G04440, LPERR07G04530, LPERR07G04540, LPERR07G04580, LPERR07G04690, LPERR07G04760, LPERR07G04830, LPERR07G04900, LPERR07G04940, LPERR07G04950, LPERR07G04960, LPERR07G05010, LPERR07G05050, LPERR07G05200, LPERR07G05320, LPERR07G05350, LPERR07G05390,
LPERR07G05430, LPERR07G05450, LPERR07G05470, LPERR07G05500, LPERR07G05520, LPERR07G05600, LPERR07G05680, LPERR07G05690, LPERR07G05740, LPERR07G05760, LPERR07G05780, LPERR07G05980, LPERR07G06090, LPERR07G06120, LPERR07G06200, LPERR07G06210, LPERR07G06260, LPERR07G06280, LPERR07G06300, LPERR07G06340, LPERR07G06370, LPERR07G06480, LPERR07G06560, LPERR07G06570, LPERR07G06580,
LPERR07G06590, LPERR07G06610, LPERR07G06620, LPERR07G06640, LPERR07G06720, LPERR07G06760, LPERR07G06790, LPERR07G06810, LPERR07G06820, LPERR07G06850, LPERR07G06870, LPERR07G06880, LPERR07G06960, LPERR07G06980, LPERR07G07030, LPERR07G07050, LPERR07G07170, LPERR07G07180, LPERR07G07190, LPERR07G07310, LPERR07G07440, LPERR07G07500, LPERR07G07520, LPERR07G07560, LPERR07G07930,
LPERR07G07960, LPERR07G08090, LPERR07G08120, LPERR07G08190, LPERR07G08300, LPERR07G08610, LPERR07G08800, LPERR07G08810, LPERR07G08830, LPERR07G08870, LPERR07G08930, LPERR07G08950, LPERR07G09000, LPERR07G09020, LPERR07G09040, LPERR07G09070, LPERR07G09170, LPERR07G09200, LPERR07G09430, LPERR07G09660, LPERR07G09670, LPERR07G09680, LPERR07G09760, LPERR07G10070, LPERR07G10080,
LPERR07G10140, LPERR07G10170, LPERR07G10220, LPERR07G10230, LPERR07G10240, LPERR07G10260, LPERR07G10340, LPERR07G10350, LPERR07G10370, LPERR07G10390, LPERR07G10450, LPERR07G10470, LPERR07G10870, LPERR07G10980, LPERR07G11010, LPERR07G11050, LPERR07G11150, LPERR07G11190, LPERR07G11250, LPERR07G11260, LPERR07G11270, LPERR07G11390, LPERR07G11420, LPERR07G11440, LPERR07G11490,
LPERR07G11520, LPERR07G11600, LPERR07G11890, LPERR07G11900, LPERR07G11950, LPERR07G11970, LPERR07G12080, LPERR07G12120, LPERR07G12130, LPERR07G12160, LPERR07G12190, LPERR07G12220, LPERR07G12230, LPERR07G12360, LPERR07G12370, LPERR07G12380, LPERR07G12390, LPERR07G12430, LPERR07G12460, LPERR07G12560, LPERR07G12600, LPERR07G12610, LPERR07G12670, LPERR07G12690, LPERR07G12720,
LPERR07G12790, LPERR07G12930, LPERR07G13060, LPERR07G13090, LPERR07G13130, LPERR07G13200, LPERR07G13230, LPERR07G13490, LPERR07G13590, LPERR07G13650, LPERR07G13690, LPERR07G13760, LPERR07G13790, LPERR07G13910, LPERR07G14150, LPERR07G14550, LPERR07G14630, LPERR07G14710, LPERR07G14750, LPERR07G14810, LPERR07G14830, LPERR07G14860, LPERR07G14990, LPERR07G15210, LPERR07G15250,
LPERR07G15280, LPERR07G15310, LPERR07G15320, LPERR07G15420, LPERR07G15430, LPERR07G15470, LPERR07G15530, LPERR07G15580, LPERR07G15600, LPERR07G15690, LPERR07G15720, LPERR07G15740, LPERR07G15750, LPERR07G15850, LPERR07G15920, LPERR07G16010, LPERR07G16060, LPERR07G16220, LPERR07G16340, LPERR07G16440, LPERR07G16550, LPERR07G16600, LPERR07G16650, LPERR07G16670, LPERR07G16830,
LPERR07G16890, LPERR07G16990, LPERR07G17030, LPERR07G17060, LPERR07G17070, LPERR07G17110, LPERR07G17270, LPERR07G17280, LPERR07G17790, LPERR07G17810, LPERR07G17830, LPERR07G17860, LPERR07G17930, LPERR07G18020, LPERR07G18060, LPERR07G18080, LPERR07G18100, LPERR07G18130, LPERR07G18140, LPERR07G18160, LPERR07G18210, LPERR07G18240, LPERR07G18260, LPERR07G18280, LPERR07G18320,
LPERR07G18330, LPERR07G18440, LPERR07G18460, LPERR07G18480, LPERR07G18540, LPERR07G18560, LPERR07G18690, LPERR07G18800, LPERR07G18880, LPERR07G18890, LPERR07G19060, LPERR07G19090, LPERR07G19120, LPERR07G19200, LPERR07G19220, LPERR07G19270, LPERR07G19290, LPERR07G19310, LPERR07G19320, LPERR07G19330, LPERR07G19470, LPERR07G19480, LPERR07G19490, LPERR07G19550, LPERR07G19570
